MapMan bin: Lipid metabolism > glycerolipid biosynthesis > phosphatidylcholine
Species: Durio zibethinus
Database: MapMan bin assignment (PLAZA 5.0)
Identifier: 5.2.5
Parent bin: Lipid metabolism > glycerolipid biosynthesis
Child terms with annotated genes: Lipid metabolism > glycerolipid biosynthesis > phosphatidylcholine > phospho-base N-methyltransferase (2); Lipid metabolism > glycerolipid biosynthesis > phosphatidylcholine > phosphotidyl-base N-methyltransferase (1); Lipid metabolism > glycerolipid biosynthesis > phosphatidylcholine > CTP:phosphorylcholine cytidylyltransferase (2); Lipid metabolism > glycerolipid biosynthesis > phosphatidylcholine > aminoalcohol phosphotransferase (2); Lipid metabolism > glycerolipid biosynthesis > phosphatidylcholine > choline homeostasis (12); Lipid metabolism > glycerolipid biosynthesis > phosphatidylcholine > acyl-CoA:lysophosphatidylcholine acyltransferase (3); Lipid metabolism > glycerolipid biosynthesis > phosphatidylcholine > phosphatidylcholine:diacylglycerol cholinephosphotransferase (PDCT) (2)

Lipid metabolism > glycerolipid biosynthesis > phosphatidylcholine > phospho-base N-methyltransferase (2):
Duzib068G0303 Duzib084G1039

Lipid metabolism > glycerolipid biosynthesis > phosphatidylcholine > phosphotidyl-base N-methyltransferase (1):
Duzib235G0063

Lipid metabolism > glycerolipid biosynthesis > phosphatidylcholine > CTP:phosphorylcholine cytidylyltransferase (2):
Duzib133G0952, Duzib211G0447

Lipid metabolism > glycerolipid biosynthesis > phosphatidylcholine > aminoalcohol phosphotransferase (2):
Duzib268G0194, Duzib248G0341

Lipid metabolism > glycerolipid biosynthesis > phosphatidylcholine > choline homeostasis (12):
- Duzib235G1507
- Duzib235G1414
- Duzib150G0694
- Duzib150G1513
- Duzib160G0750
- Duzib114G0291
- Duzib192G0813
- Duzib192G0309
- Duzib093G1002
- Duzib235G0525
- Duzib192G0290
- Duzib235G0737

Lipid metabolism > glycerolipid biosynthesis > phosphatidylcholine > acyl-CoA:lysophosphatidylcholine acyltransferase (3):
- Duzib160G0138
- Duzib160G0880
- Duzib192G0273

Lipid metabolism > glycerolipid biosynthesis > phosphatidylcholine > phosphatidylcholine:diacylglycerol cholinephosphotransferase (PDCT) (2):
Duzib192G0312, Duzib235G0370
